Organism: Olea europaea
Source: MapMan bin assignment (PLAZA 5.0)

Genes assigned to this bin (1):
- Oeu025687.1

MapMan bin: RNA processing > pre-mRNA splicing > U2-type-intron-specific major spliceosome > U4/U6 U5 small nuclear ribonucleoprotein particle (snRNP) > protein factor (snRNP27)
Identifier: 16.2.1.5.1
Parent bin: RNA processing > pre-mRNA splicing > U2-type-intron-specific major spliceosome > U4/U6 U5 small nuclear ribonucleoprotein particle (snRNP)
